Lipoprotein biosynthesis (diacylglyceryl transfer) in Pseudothermotoga lettingae TMO

Class: Protein modification. Proteins placed by automatic annotation (unreviewed entries).

Member: phosphatidylglycerol--prolipoprotein diacylglyceryl transferase (EC 2.5.1.145). Genes: lgt (Tlet_0456, A8F4D9)
  L-cysteinyl-[prolipoprotein] + a 1,2-diacyl-sn-glycero-3-phospho-(1'-sn-glycerol) = an S-1,2-diacyl-sn-glyceryl-L-cysteinyl-[prolipoprotein] + sn-glycerol 1-phosphate + H(+) [RHEA:56712]
